ecModel (Yeast-Species-GEMs, ec_Kluyveromyces_lactis_GEM): Citrate cycle (TCA cycle)
Organism: Kluyveromyces lactis
52 reactions and 33 genes.

1. isocitrate dehydrogenase (NADP+), peroxisomal, EC 1.1.1.42
   isocitrate + NADP(+) => 2-oxoglutarate + CO2 + NADPH  (peroxisome)
   Genes: IDP3 [YNL009W]

2. glycine cleavage system (No1)
   L-glycine [mitochondrion] + NAD [mitochondrion] + THF [mitochondrion] + 3.0899e-07 prot_Q6CR09 [cytoplasm] + 3.0899e-07 prot_Q6CR80 [cytoplasm] + 3.0899e-07 prot_Q6CW56 [cytoplasm] + 3.0899e-07 prot_Q6CY31 [cytoplasm] => 5,10-methylenetetrahydrofolate [mitochondrion] + ammonium [mitochondrion] + CO2 [mitochondrion] + NADH [mitochondrion]
   Genes: GCV3 [Q6CY31_KLULA] and GCV1 [Q6CW56_KLULA] and LPD1 [Q6CR80_KLULA] and GCV2 [Q6CR09_KLULA]

3. pyruvate carboxylase (No1)
   ATP + bicarbonate + pyruvate + 4.6296e-06 prot_Q6CUD3 => ADP + H+ + oxaloacetate + phosphate  (cytoplasm)
   Genes: KLLA0_C05764g [Q6CUD3_KLULA]

4. malate dehydrogenase, cytoplasmic (reversible), EC 1.1.1.37
   H+ + NADH + oxaloacetate => (S)-malate + NAD  (cytoplasm)
   Genes: MDH2 [Q6CP51_KLULA]

5. malate dehydrogenase, cytoplasmic, EC 1.1.1.37
   (S)-malate + NAD => H+ + NADH + oxaloacetate  (cytoplasm)
   Genes: MDH2 [Q6CP51_KLULA]

6. phosphoenolpyruvate carboxykinase (No1)
   ATP + oxaloacetate + 7.3099e-06 prot_O43112 => ADP + CO2 + phosphoenolpyruvate  (cytoplasm)
   Genes: PCK1 [PCKA_KLULA]

7. fumarase, cytoplasmic (reversible), EC 4.2.1.2
   (S)-malate => fumarate + H2O  (cytoplasm)
   Genes: FUM1 [Q6CSH7_KLULA]

8. fumarase, cytoplasmic, EC 4.2.1.2
   fumarate + H2O => (S)-malate  (cytoplasm)
   Genes: FUM1 [Q6CSH7_KLULA]

9. pyruvate dehydrogenase (No1)
   CoA [mitochondrion] + NAD [mitochondrion] + pyruvate [mitochondrion] + 3.9739e-06 prot_Q6CR80 [cytoplasm] + 3.9739e-06 prot_O13366 [cytoplasm] + 3.9739e-06 prot_Q6CKM3 [cytoplasm] + 3.9739e-06 prot_Q6CL95 [cytoplasm] + 3.9739e-06 prot_Q6CNU8 [cytoplasm] => acetyl-CoA [mitochondrion] + CO2 [mitochondrion] + NADH [mitochondrion]
   Genes: PDB1 [Q6CKM3_KLULA] and PDA1 [ODPA_KLULA] and LPD1 [Q6CR80_KLULA] and PDX1 [Q6CNU8_KLULA] and LAT1 [Q6CL95_KLULA]

10. citrate synthase, EC 2.3.3.1
   acetyl-CoA + H2O + oxaloacetate => citrate + CoA + H+  (mitochondrion)
   Genes: CIT1 [F2Z606_KLULA] or CIT3 [Q6CN97_KLULA]

11. citrate to cis-aconitate(3-), EC 4.2.1.3
   citrate => cis-aconitate + H2O  (mitochondrion)
   Genes: ACO1 [YLR304C]

12. cis-aconitate(3-) to isocitrate, EC 4.2.1.3
   cis-aconitate + H2O => isocitrate  (mitochondrion)
   Genes: ACO1 [YLR304C]

13. cis-aconitate(3-) to isocitrate (reversible), EC 4.2.1.3
   isocitrate => cis-aconitate + H2O  (mitochondrion)
   Genes: ACO1 [YLR304C]

14. citrate to cis-aconitate(3-) (reversible), EC 4.2.1.3
   cis-aconitate + H2O => citrate  (mitochondrion)
   Genes: ACO1 [YLR304C]

15. isocitrate dehydrogenase (NAD+) (No1)
   isocitrate [mitochondrion] + NAD [mitochondrion] + 9.2593e-06 prot_O94229 [cytoplasm] + 9.2593e-06 prot_O94230 [cytoplasm] => 2-oxoglutarate [mitochondrion] + CO2 [mitochondrion] + NADH [mitochondrion]
   Genes: IDH1 [IDH1_KLULA] and IDH2 [IDH2_KLULA]

16. oxoglutarate dehydrogenase (lipoamide) (No1)
   2-oxoglutarate [mitochondrion] + H+ [mitochondrion] + lipoamide [mitochondrion] + 4.2801e-07 prot_Q6CR80 [cytoplasm] + 4.2801e-07 prot_Q6CLA7 [cytoplasm] + 4.2801e-07 prot_Q6CQK0 [cytoplasm] => CO2 [mitochondrion] + S(8)-succinyldihydrolipoamide [mitochondrion]
   Genes: KGD2 [Q6CQK0_KLULA] and LPD1 [Q6CR80_KLULA] and KGD1 [Q6CLA7_KLULA]

17. oxoglutarate dehydrogenase (dihydrolipoamide S-succinyltransferase) (No1)
   CoA [mitochondrion] + S(8)-succinyldihydrolipoamide [mitochondrion] + 3.0899e-07 prot_Q6CR80 [cytoplasm] + 3.0899e-07 prot_Q6CLA7 [cytoplasm] + 3.0899e-07 prot_Q6CQK0 [cytoplasm] => dihydrolipoamide [mitochondrion] + succinyl-CoA [mitochondrion]
   Genes: KGD2 [Q6CQK0_KLULA] and LPD1 [Q6CR80_KLULA] and KGD1 [Q6CLA7_KLULA]

18. glycine-cleavage complex (lipoamide) (arm)
   dihydrolipoamide + NAD => pmet_r_0505  (mitochondrion)
   Genes: (GCV3 [Q6CY31_KLULA] and GCV1 [Q6CW56_KLULA] and LPD1 [Q6CR80_KLULA] and GCV2 [Q6CR09_KLULA]) or (KGD2 [Q6CQK0_KLULA] and LPD1 [Q6CR80_KLULA] and KGD1 [Q6CLA7_KLULA])

19. glycine-cleavage complex (lipoamide) (No1)
   3.0899e-07 prot_Q6CR09 [cytoplasm] + 3.0899e-07 prot_Q6CR80 [cytoplasm] + 3.0899e-07 prot_Q6CW56 [cytoplasm] + 3.0899e-07 prot_Q6CY31 [cytoplasm] + pmet_r_0505 [mitochondrion] => H+ [mitochondrion] + lipoamide [mitochondrion] + NADH [mitochondrion]
   Genes: GCV3 [Q6CY31_KLULA] and GCV1 [Q6CW56_KLULA] and LPD1 [Q6CR80_KLULA] and GCV2 [Q6CR09_KLULA]

20. glycine-cleavage complex (lipoamide) (No1)
   H+ [mitochondrion] + L-glycine [mitochondrion] + lipoamide [mitochondrion] + 4.2801e-07 prot_Q6CR09 [cytoplasm] + 4.2801e-07 prot_Q6CR80 [cytoplasm] + 4.2801e-07 prot_Q6CW56 [cytoplasm] + 4.2801e-07 prot_Q6CY31 [cytoplasm] => CO2 [mitochondrion] + S(8)-aminomethyldihydrolipoamide [mitochondrion]
   Genes: GCV3 [Q6CY31_KLULA] and GCV1 [Q6CW56_KLULA] and LPD1 [Q6CR80_KLULA] and GCV2 [Q6CR09_KLULA]

21. glycine-cleavage system (lipoamide) (No1)
   S(8)-aminomethyldihydrolipoamide [mitochondrion] + THF [mitochondrion] + 3.0899e-07 prot_Q6CR09 [cytoplasm] + 3.0899e-07 prot_Q6CR80 [cytoplasm] + 3.0899e-07 prot_Q6CW56 [cytoplasm] + 3.0899e-07 prot_Q6CY31 [cytoplasm] => 5,10-methylenetetrahydrofolate [mitochondrion] + ammonium [mitochondrion] + dihydrolipoamide [mitochondrion]
   Genes: GCV3 [Q6CY31_KLULA] and GCV1 [Q6CW56_KLULA] and LPD1 [Q6CR80_KLULA] and GCV2 [Q6CR09_KLULA]

22. glycine-cleavage complex (lipoamide) (No2)
   3.0899e-07 prot_Q6CR80 [cytoplasm] + pmet_r_0505 [mitochondrion] + 3.0899e-07 prot_Q6CLA7 [cytoplasm] + 3.0899e-07 prot_Q6CQK0 [cytoplasm] => H+ [mitochondrion] + lipoamide [mitochondrion] + NADH [mitochondrion]
   Genes: KGD2 [Q6CQK0_KLULA] and LPD1 [Q6CR80_KLULA] and KGD1 [Q6CLA7_KLULA]

23. succinate-CoA ligase (ADP-forming) (No1)
   ADP [mitochondrion] + phosphate [mitochondrion] + succinyl-CoA [mitochondrion] + 1.382e-06 prot_Q6CPP8 [cytoplasm] + 1.382e-06 prot_Q6CXU7 [cytoplasm] => ATP [mitochondrion] + CoA [mitochondrion] + succinate [mitochondrion]
   Genes: LSC2 [Q6CXU7_KLULA] and LSC1 [Q6CPP8_KLULA]

24. succinate dehydrogenase (ubiquinone-6) (arm)
   succinate + ubiquinone-6 => pmet_r_1021  (mitochondrion)
   Genes: (KLLA0_D18117g [Q6CQC7_KLULA] and YJL045W and SDH3 [Q6CNJ3_KLULA] and SDH2 [Q6CQ12_KLULA]) or (KLLA0_D18117g [Q6CQC7_KLULA] and SDH3 [Q6CNJ3_KLULA] and SDH1 [F2Z614_KLULA] and SDH2 [Q6CQ12_KLULA]) or (SHH4 [YLR164W] and YJL045W and SDH3 [Q6CNJ3_KLULA] and SDH2 [Q6CQ12_KLULA])

25. succinate dehydrogenase (ubiquinone-6) (No1)
   pmet_r_1021 [mitochondrion] + 1.6633e-06 prot_Q6CNJ3 [cytoplasm] + 1.6633e-06 prot_Q6CQ12 [cytoplasm] + 1.6633e-06 prot_Q6CQC7 [cytoplasm] => fumarate [mitochondrion] + ubiquinol-6 [mitochondrion]
   Genes: KLLA0_D18117g [Q6CQC7_KLULA] and SDH3 [Q6CNJ3_KLULA] and SDH2 [Q6CQ12_KLULA]

26. fumarase, EC 4.2.1.2
   fumarate + H2O => (S)-malate  (mitochondrion)
   Genes: FUM1 [Q6CSH7_KLULA]

27. fumarase (reversible), EC 4.2.1.2
   (S)-malate => fumarate + H2O  (mitochondrion)
   Genes: FUM1 [Q6CSH7_KLULA]

28. succinate dehydrogenase (ubiquinone-6) (reversible) (arm)
   fumarate + ubiquinol-6 => pmet_r_1021_REV  (mitochondrion)
   Genes: (KLLA0_D18117g [Q6CQC7_KLULA] and YJL045W and SDH3 [Q6CNJ3_KLULA] and SDH2 [Q6CQ12_KLULA]) or (KLLA0_D18117g [Q6CQC7_KLULA] and SDH3 [Q6CNJ3_KLULA] and SDH1 [F2Z614_KLULA] and SDH2 [Q6CQ12_KLULA]) or (SHH4 [YLR164W] and YJL045W and SDH3 [Q6CNJ3_KLULA] and SDH2 [Q6CQ12_KLULA])

29. succinate dehydrogenase (ubiquinone-6) (reversible) (No1)
   3.4897e-06 prot_Q6CNJ3 [cytoplasm] + 3.4897e-06 prot_Q6CQ12 [cytoplasm] + 3.4897e-06 prot_Q6CQC7 [cytoplasm] + pmet_r_1021_REV [mitochondrion] => succinate [mitochondrion] + ubiquinone-6 [mitochondrion]
   Genes: KLLA0_D18117g [Q6CQC7_KLULA] and SDH3 [Q6CNJ3_KLULA] and SDH2 [Q6CQ12_KLULA]

30. succinate dehydrogenase (ubiquinone-6) (reversible) (No2)
   3.4897e-06 prot_Q6CNJ3 [cytoplasm] + 3.4897e-06 prot_Q6CQ12 [cytoplasm] + 3.4897e-06 prot_Q6CQC7 [cytoplasm] + 3.4897e-06 prot_F2Z614 [cytoplasm] + pmet_r_1021_REV [mitochondrion] => succinate [mitochondrion] + ubiquinone-6 [mitochondrion]
   Genes: KLLA0_D18117g [Q6CQC7_KLULA] and SDH3 [Q6CNJ3_KLULA] and SDH1 [F2Z614_KLULA] and SDH2 [Q6CQ12_KLULA]

31. succinate dehydrogenase (ubiquinone-6) (reversible) (No3)
   3.4897e-06 prot_Q6CNJ3 [cytoplasm] + 3.4897e-06 prot_Q6CQ12 [cytoplasm] + pmet_r_1021_REV [mitochondrion] => succinate [mitochondrion] + ubiquinone-6 [mitochondrion]
   Genes: SDH3 [Q6CNJ3_KLULA] and SDH2 [Q6CQ12_KLULA]

32. malate dehydrogenase (No1)
   (S)-malate [mitochondrion] + NAD [mitochondrion] + 1.5432e-05 prot_Q6CIK3 [cytoplasm] => H+ [mitochondrion] + NADH [mitochondrion] + oxaloacetate [mitochondrion]
   Genes: MDH1 [Q6CIK3_KLULA]

33. 2-methylcitrate synthase, EC 2.3.3.1
   H2O + oxaloacetate + propionyl-CoA => 2-methylcitrate + CoA + H+  (mitochondrion)
   Genes: CIT3 [Q6CN97_KLULA]

34. malate dehydrogenase (reversible) (No1)
   H+ [mitochondrion] + NADH [mitochondrion] + oxaloacetate [mitochondrion] + 3.2413e-08 prot_Q6CIK3 [cytoplasm] => (S)-malate [mitochondrion] + NAD [mitochondrion]
   Genes: MDH1 [Q6CIK3_KLULA]

35. succinate dehydrogenase (ubiquinone-6) (No2)
   pmet_r_1021 [mitochondrion] + 1.6633e-06 prot_Q6CNJ3 [cytoplasm] + 1.6633e-06 prot_Q6CQ12 [cytoplasm] + 1.6633e-06 prot_Q6CQC7 [cytoplasm] + 1.6633e-06 prot_F2Z614 [cytoplasm] => fumarate [mitochondrion] + ubiquinol-6 [mitochondrion]
   Genes: KLLA0_D18117g [Q6CQC7_KLULA] and SDH3 [Q6CNJ3_KLULA] and SDH1 [F2Z614_KLULA] and SDH2 [Q6CQ12_KLULA]

36. succinate dehydrogenase (ubiquinone-6) (No3)
   pmet_r_1021 [mitochondrion] + 1.6633e-06 prot_Q6CNJ3 [cytoplasm] + 1.6633e-06 prot_Q6CQ12 [cytoplasm] => fumarate [mitochondrion] + ubiquinol-6 [mitochondrion]
   Genes: SDH3 [Q6CNJ3_KLULA] and SDH2 [Q6CQ12_KLULA]

37. isocitrate dehydrogenase (No1)
   isocitrate [mitochondrion] + NADP(+) [mitochondrion] + 4.7646e-06 prot_Q6CKA1 [cytoplasm] => 2-oxoglutarate [mitochondrion] + CO2 [mitochondrion] + NADPH [mitochondrion]
   Genes: IDP1 [Q6CKA1_KLULA]

38. tetrahydrofolate aminomethyltransferase (No1)
   5,10-methenyl-THF [mitochondrion] + H2O [mitochondrion] + 3.0899e-07 prot_Q6CR09 [cytoplasm] + 3.0899e-07 prot_Q6CR80 [cytoplasm] + 3.0899e-07 prot_Q6CW56 [cytoplasm] + 3.0899e-07 prot_Q6CY31 [cytoplasm] => 5-formyltetrahydrofolic acid [mitochondrion] + H+ [mitochondrion]
   Genes: GCV3 [Q6CY31_KLULA] and GCV1 [Q6CW56_KLULA] and LPD1 [Q6CR80_KLULA] and GCV2 [Q6CR09_KLULA]

39. citrate synthase, peroxisomal, EC 2.3.3.16
   acetyl-CoA + H2O + oxaloacetate => citrate + CoA + H+  (peroxisome)
   Genes: CIT2 [YCR005C]

40. citrate to cis-aconitate(3-), cytoplasmic, EC 4.2.1.3
   citrate => cis-aconitate + H2O  (cytoplasm)
   Genes: ACO1 [YLR304C]

41. cis-aconitate(3-) to isocitrate, EC 4.2.1.3
   cis-aconitate + H2O => isocitrate  (cytoplasm)
   Genes: ACO1 [YLR304C]

42. isocitrate dehydrogenase (NADP), EC 1.1.1.42
   isocitrate + NADP(+) => 2-oxoglutarate + CO2 + NADPH  (cytoplasm)
   Genes: IDP2 [YLR174W]

43. isocitrate dehydrogenase (NADP) (reversible), EC 1.1.1.42
   2-oxoglutarate + CO2 + NADPH => isocitrate + NADP(+)  (cytoplasm)
   Genes: IDP2 [YLR174W]

44. cis-aconitate(3-) to isocitrate (reversible), EC 4.2.1.3
   isocitrate => cis-aconitate + H2O  (cytoplasm)
   Genes: ACO1 [YLR304C]

45. citrate to cis-aconitate(3-), cytoplasmic (reversible), EC 4.2.1.3
   cis-aconitate + H2O => citrate  (cytoplasm)
   Genes: ACO1 [YLR304C]

46. glycine-cleavage complex (lipoylprotein) (No1)
   H+ [mitochondrion] + L-glycine [mitochondrion] + lipoylprotein [mitochondrion] + 3.0899e-07 prot_Q6CR09 [cytoplasm] + 3.0899e-07 prot_Q6CR80 [cytoplasm] + 3.0899e-07 prot_Q6CW56 [cytoplasm] + 3.0899e-07 prot_Q6CY31 [cytoplasm] => CO2 [mitochondrion] + S(8)-aminomethyldihydrolipoylprotein [mitochondrion]
   Genes: GCV3 [Q6CY31_KLULA] and GCV1 [Q6CW56_KLULA] and LPD1 [Q6CR80_KLULA] and GCV2 [Q6CR09_KLULA]

47. glycine-cleavage complex (lipoylprotein) (No1)
   S(8)-aminomethyldihydrolipoylprotein [mitochondrion] + THF [mitochondrion] + 3.0899e-07 prot_Q6CR09 [cytoplasm] + 3.0899e-07 prot_Q6CR80 [cytoplasm] + 3.0899e-07 prot_Q6CW56 [cytoplasm] + 3.0899e-07 prot_Q6CY31 [cytoplasm] => 5,10-methylenetetrahydrofolate [mitochondrion] + ammonium [mitochondrion] + dihydrolipoylprotein [mitochondrion]
   Genes: GCV3 [Q6CY31_KLULA] and GCV1 [Q6CW56_KLULA] and LPD1 [Q6CR80_KLULA] and GCV2 [Q6CR09_KLULA]

48. glycine-cleavage complex (lipoylprotein) (No1)
   dihydrolipoylprotein [mitochondrion] + NAD [mitochondrion] + 3.0899e-07 prot_Q6CR09 [cytoplasm] + 3.0899e-07 prot_Q6CR80 [cytoplasm] + 3.0899e-07 prot_Q6CW56 [cytoplasm] + 3.0899e-07 prot_Q6CY31 [cytoplasm] => H+ [mitochondrion] + lipoylprotein [mitochondrion] + NADH [mitochondrion]
   Genes: GCV3 [Q6CY31_KLULA] and GCV1 [Q6CW56_KLULA] and LPD1 [Q6CR80_KLULA] and GCV2 [Q6CR09_KLULA]

49. itaconate-CoA ligase (ADP-forming) (No1)
   ATP [mitochondrion] + CoA [mitochondrion] + itaconate [mitochondrion] + 4.7241e-06 prot_Q6CPP8 [cytoplasm] + 4.7241e-06 prot_Q6CXU7 [cytoplasm] => ADP [mitochondrion] + itaconyl-CoA [mitochondrion] + phosphate [mitochondrion]
   Genes: LSC2 [Q6CXU7_KLULA] and LSC1 [Q6CPP8_KLULA]

50. itaconate-CoA ligase (ADP-forming) (reversible) (No1)
   ADP [mitochondrion] + itaconyl-CoA [mitochondrion] + phosphate [mitochondrion] + 1.2626e-05 prot_Q6CPP8 [cytoplasm] + 1.2626e-05 prot_Q6CXU7 [cytoplasm] => ATP [mitochondrion] + CoA [mitochondrion] + itaconate [mitochondrion]
   Genes: LSC2 [Q6CXU7_KLULA] and LSC1 [Q6CPP8_KLULA]

51. malate dehydrogenase, peroxisomal (No1)
   (S)-malate [peroxisome] + NAD [peroxisome] + 1.5432e-05 prot_Q6CJP3 [cytoplasm] => H+ [peroxisome] + NADH [peroxisome] + oxaloacetate [peroxisome]
   Genes: MDH3 [Q6CJP3_KLULA]

52. malate dehydrogenase, peroxisomal (reversible) (No1)
   H+ [peroxisome] + NADH [peroxisome] + oxaloacetate [peroxisome] + 3.2413e-08 prot_Q6CJP3 [cytoplasm] => (S)-malate [peroxisome] + NAD [peroxisome]
   Genes: MDH3 [Q6CJP3_KLULA]